(R)-pantothenate biosynthesis in Pseudidiomarina salinarum

Class: Cofactor biosynthesis. Proteins placed by automatic annotation (unreviewed entries).

Sub-pathway: (R)-pantoate from 3-methyl-2-oxobutanoate
Step 1 of 2: 3-methyl-2-oxobutanoate hydroxymethyltransferase (EC 2.1.2.11). Genes: panB (IDSA_09785, A0A094IX33)
  (6R)-5,10-methylene-5,6,7,8-tetrahydrofolate + 3-methyl-2-oxobutanoate + H2O = 2-dehydropantoate + (6S)-5,6,7,8-tetrahydrofolate [RHEA:11824]
Step 2 of 2: 2-dehydropantoate 2-reductase (EC 1.1.1.169). Genes: IDSA_02470 (A0A094L9R4)
  (R)-pantoate + NADP(+) = 2-dehydropantoate + NADPH + H(+) [RHEA:16233]

Sub-pathway: (R)-pantothenate from (R)-pantoate and beta-alanine
Step 1 of 1: pantoate--beta-alanine ligase (AMP-forming) (EC 6.3.2.1). Genes: panC (IDSA_09780, A0A094L6L4)
  (R)-pantoate + beta-alanine + ATP = (R)-pantothenate + AMP + diphosphate + H(+) [RHEA:10912]
